Organism: Mus musculus
Source: Rat Genome Database disease ontology annotations
Evidence codes: ISO sequence orthology

Genes annotated directly (5):
- Ace (angiotensin I converting enzyme): ISO PMID:16822509
- Serpinf1 (serine (or cysteine) peptidase inhibitor, clade F, member 1): treatment, ISO PMID:16797605
- Hmgb1 (high mobility group box 1): ISO from CTD PMID:28294475
- Pparg (peroxisome proliferator activated receptor gamma): ISO from CTD PMID:12468449
- Icam1 (intercellular adhesion molecule 1): ISO from CTD PMID:10485912

Disease: leukostasis
Abnormal intravascular leukocyte aggregation and clumping often seen in leukemia patients. The brain and lungs are the two most commonly affected organs. This acute syndrome requires aggressive cytoreductive modalities including chemotherapy and/or leukophoresis. It is differentiated from LEUKEMIC INFILTRATION which is a neoplastic process where leukemic cells invade organs.
Identifier: DOID:12986
Synonyms: Leukostases; Leukostasis Syndrome; Leukostasis Syndromes
Parent terms: is a leukocyte disease
